A KEGG organism pathway
Organism: Amycolatopsis keratiniphila (Prokaryotes > Bacteria > Actinomycetota > Amycolatopsis)
Derived from the reference map by orthology, which does not show that the pathway is active here.

Reaction sequence 1:
1. L-Aspartate => Iminoaspartate. L-Aspartate + Oxygen <=> Iminoaspartate + Hydrogen peroxide (R00481, EC 1.4.3.16). Catalysed by L-aspartate oxidase: nadB (AORI_5699).
2. Iminoaspartate => Quinolinate. Quinolinate + 2 H2O + Orthophosphate <=> Iminoaspartate + Glycerone phosphate (R04292, EC 2.5.1.72). Catalysed by quinolinate synthase: nadA (AORI_5700).
3. Quinolinate => Nicotinate D-ribonucleotide. Nicotinate D-ribonucleotide + Diphosphate + CO2 <=> Quinolinate + 5-Phospho-alpha-D-ribose 1-diphosphate (R03348, EC 2.4.2.19). Catalysed by nicotinate-nucleotide pyrophosphorylase (carboxylating): nadC (AORI_5698).
4. Nicotinate D-ribonucleotide <=> Deamino-NAD+. ATP + Nicotinate D-ribonucleotide <=> Diphosphate + Deamino-NAD+ (R03005, EC 2.7.7.18). Catalysed by nicotinate-nucleotide adenylyltransferase: nadD (AORI_2012).
5. Deamino-NAD+ => NAD+. ATP + Deamino-NAD+ + L-Glutamine + H2O <=> AMP + Diphosphate + NAD+ + L-Glutamate (R00257, EC 6.3.5.1). Catalysed by NAD+ synthase (glutamine-hydrolysing): AORI_1211.

Reaction sequence 2 (genes listed for only part of it):
1. Nicotinate => 6-Hydroxynicotinate. Reaction R09473. No gene is listed for this step.
2. 6-Hydroxynicotinate => 2,5-Dihydroxypyridine. Reaction R08764. No gene is listed for this step.
3. 2,5-Dihydroxypyridine => N-Formylmaleamic acid. 2,5-Dihydroxypyridine + Oxygen <=> N-Formylmaleamic acid (R09125, EC 1.13.11.9). Catalysed by 2,5-dihydroxypyridine 5,6-dioxygenase: AORI_4776.
4. N-Formylmaleamic acid => Maleamate. N-Formylmaleamic acid + H2O <=> Maleamate + Formate (R09126, EC 3.5.1.106). Catalysed by N-formylmaleamate deformylase: AORI_4768.
5. Maleamate => Maleic acid. Reaction R03540. No gene is listed for this step.
6. Maleic acid <=> Fumarate (R01087, EC 5.2.1.1). Catalysed by maleate isomerase: AORI_6705, AORI_4775, AORI_5999.

Further reactions:
  Succinate semialdehyde => Succinate. Succinate semialdehyde + NAD+ + H2O <=> Succinate + NADH + H+ (R00713, EC 1.2.1.16). Catalysed by succinate-semialdehyde dehydrogenase / glutarate-semialdehyde dehydrogenase: gabD (AORI_6710), gabD (AORI_3361), gabD (AORI_2437).
  Succinate semialdehyde => Succinate. Succinate semialdehyde + NADP+ + H2O <=> Succinate + NADPH + H+ (R00714, EC 1.2.1.16, 1.2.1.79). Catalysed by succinate-semialdehyde dehydrogenase / glutarate-semialdehyde dehydrogenase: gabD.
  Nicotinate D-ribonucleotide <=> Nicotinate. Nicotinate D-ribonucleotide + Diphosphate + ADP + Orthophosphate <=> Nicotinate + 5-Phospho-alpha-D-ribose 1-diphosphate + ATP + H2O + H+ (R01724, EC 6.3.4.21). Catalysed by nicotinate phosphoribosyltransferase: pncB (AORI_6498).
  Nicotinate D-ribonucleotide => Nicotinate D-ribonucleoside. Nicotinate D-ribonucleotide + H2O <=> Nicotinate D-ribonucleoside + Orthophosphate (R03346, EC 3.1.3.5). Catalysed by 5'-nucleotidase: AORI_7927; 5'-nucleotidase: nagD (AORI_7289); 5'/3'-nucleotidase: surE (AORI_4703).
  Nicotinate D-ribonucleoside <=> Nicotinate. Nicotinate D-ribonucleoside + Orthophosphate <=> Nicotinate + alpha-D-Ribose 1-phosphate + H+ (R02295, EC 2.4.2.1). Catalysed by purine-nucleoside phosphorylase: punA (AORI_0905).
  Deamino-NAD+ => Nicotinate D-ribonucleotide. Deamino-NAD+ + H2O <=> AMP + Nicotinate D-ribonucleotide (R03004, EC 3.6.1.22). Catalysed by NAD+ diphosphatase: nudC (AORI_1144).
  Nicotinamide => Nicotinate. Nicotinamide + H2O <=> Nicotinate + Ammonia (R01268, EC 3.5.1.19). Catalysed by nicotinamidase/pyrazinamidase: pncA (AORI_6499).
  NAD+ => Nicotinamide D-ribonucleotide. NAD+ + H2O <=> AMP + Nicotinamide D-ribonucleotide (R00103, EC 3.6.1.22). Catalysed by NAD+ diphosphatase: nudC.
  Nicotinamide D-ribonucleotide <=> NAD+. ATP + Nicotinamide D-ribonucleotide <=> Diphosphate + NAD+ (R00137, EC 2.7.7.18). Catalysed by nicotinate-nucleotide adenylyltransferase: nadD.
  NAD+ => NADP+. ATP + NAD+ <=> ADP + NADP+ (R00104, EC 2.7.1.23). Catalysed by NAD+ kinase: AORI_5043.
  NAD+ => Nicotinamide. NAD+ + Histone N6-acetyl-L-lysine + H2O <=> Nicotinamide + Histone-L-lysine + O-Acetyl-ADP-ribose + H+ (R10633, EC 2.3.1.286). Catalysed by NAD-dependent protein deacetylase/lipoamidase: npdA (AORI_5774).
  NAD+ => Nicotinamide. NAD+ + Protein N6-acetyl-L-lysine + H2O <=> Nicotinamide + Protein lysine + O-Acetyl-ADP-ribose + H+ (R10634, EC 2.3.1.286). Catalysed by NAD-dependent protein deacetylase/lipoamidase: npdA.
  NAD+ <=> NADP+. NADPH + NAD+ + H+ <=> NADP+ + NADH + H+ (R13176, EC 7.1.1.1). Catalysed by proton-translocating NAD(P)+ transhydrogenase subunit alpha: pntA (AORI_5818), pntA (AORI_5819); proton-translocating NAD(P)+ transhydrogenase subunit beta: pntB (AORI_5817).
  Nicotinamide D-ribonucleotide => Nicotinate D-ribonucleotide. Nicotinamide D-ribonucleotide + H2O <=> Nicotinate D-ribonucleotide + Ammonia (R02322, EC 3.5.1.42). Catalysed by nicotinamide-nucleotide amidase: AORI_2266.
  Nicotinamide D-ribonucleotide => Nicotinamide-beta-riboside. Nicotinamide D-ribonucleotide + H2O <=> Nicotinamide-beta-riboside + Orthophosphate (R02323, EC 3.1.3.5). Catalysed by 5'-nucleotidase: AORI_7927; 5'-nucleotidase: nagD; 5'/3'-nucleotidase: surE.
  Nicotinamide-beta-riboside <=> Nicotinamide. Nicotinamide-beta-riboside + Orthophosphate <=> Nicotinamide + alpha-D-Ribose 1-phosphate (R02294, EC 2.4.2.1). Catalysed by purine-nucleoside phosphorylase: punA.

Name of this pathway: Nicotinate and nicotinamide metabolism - Amycolatopsis keratiniphila
KEGG pathway aoi00760
Class: Metabolism > Metabolism of cofactors and vitamins

Modules complete in this genome:
  NAD biosynthesis, aspartate => quinolinate => NAD (M00115)
